Riboflavin metabolism - Ferrovibrio terrae
KEGG pathway fer00740
Organism: Ferrovibrio terrae (Prokaryotes > Bacteria > Alphaproteobacteria > Ferrovibrio)
The steps and any description are KEGG's general ones. This genome's genes are matched to them by orthology.
Class: Metabolism > Metabolism of cofactors and vitamins

## Riboflavin biosynthesis, plants and bacteria, GTP => riboflavin/FMN/FAD (module M00125, partly present)
1. GTP => 2,5-Diamino-6-(5-phospho-D-ribosylamino)pyrimidin-4(3H)-one. GTP + 4 H2O <=> Formate + 2,5-Diamino-6-(5-phospho-D-ribosylamino)pyrimidin-4(3H)-one + 2 Orthophosphate (R00425, EC 3.5.4.25). Catalysed by GTP cyclohydrolase II: ribA (FNB15_01315); 3,4-dihydroxy 2-butanone 4-phosphate synthase / GTP cyclohydrolase II: ribB (FNB15_16540).
2. 2,5-Diamino-6-(5-phospho-D-ribosylamino)pyrimidin-4(3H)-one => 5-Amino-6-(5'-phosphoribosylamino)uracil. 2,5-Diamino-6-(5-phospho-D-ribosylamino)pyrimidin-4(3H)-one + H2O <=> 5-Amino-6-(5'-phosphoribosylamino)uracil + Ammonia (R03459, EC 3.5.4.26). Catalysed by diaminohydroxyphosphoribosylaminopyrimidine deaminase / 5-amino-6-(5-phosphoribosylamino)uracil reductase: ribD (FNB15_16530).
3. 5-Amino-6-(5'-phosphoribosylamino)uracil => 5-Amino-6-(5'-phospho-D-ribitylamino)uracil. 5-Amino-6-(5'-phospho-D-ribitylamino)uracil + NADP+ <=> 5-Amino-6-(5'-phosphoribosylamino)uracil + NADPH + H+ (R03458, EC 1.1.1.193). Catalysed by diaminohydroxyphosphoribosylaminopyrimidine deaminase / 5-amino-6-(5-phosphoribosylamino)uracil reductase: ribD.
4. 5-Amino-6-(5'-phospho-D-ribitylamino)uracil => 5-Amino-6-(1-D-ribitylamino)uracil. Reaction R07280. No gene is listed for this step.
5. New starting compound: D-Ribulose 5-phosphate => L-3,4-Dihydroxybutan-2-one 4-phosphate. D-Ribulose 5-phosphate <=> L-3,4-Dihydroxybutan-2-one 4-phosphate + Formate (R07281, EC 4.1.99.12). Catalysed by 3,4-dihydroxy 2-butanone 4-phosphate synthase / GTP cyclohydrolase II: ribB.
6. 5-Amino-6-(1-D-ribitylamino)uracil + L-3,4-Dihydroxybutan-2-one 4-phosphate => 6,7-Dimethyl-8-(D-ribityl)lumazine. 5-Amino-6-(1-D-ribitylamino)uracil + L-3,4-Dihydroxybutan-2-one 4-phosphate <=> 6,7-Dimethyl-8-(D-ribityl)lumazine + 2 H2O + Orthophosphate (R04457, EC 2.5.1.78). Catalysed by 6,7-dimethyl-8-ribityllumazine synthase: FNB15_16545, FNB15_09025.
7. 6,7-Dimethyl-8-(D-ribityl)lumazine => Riboflavin. 2 6,7-Dimethyl-8-(D-ribityl)lumazine <=> Riboflavin + 5-Amino-6-(1-D-ribitylamino)uracil (R00066, EC 2.5.1.9). Catalysed by riboflavin synthase: FNB15_16535.
8. Riboflavin => FMN. ATP + Riboflavin <=> ADP + FMN (R00549, EC 2.7.1.26). Catalysed by riboflavin kinase / FMN adenylyltransferase: FNB15_00375.
9. FMN => FAD. ATP + FMN <=> Diphosphate + FAD (R00161, EC 2.7.7.2). Catalysed by riboflavin kinase / FMN adenylyltransferase: FNB15_00375.

## Further reactions
Reduced FMN => Dimethylbenzimidazole. Reduced FMN + Oxygen <=> Dimethylbenzimidazole + D-Erythrose 4-phosphate + H2O (R09083, EC 1.13.11.79). Catalysed by 5,6-dimethylbenzimidazole synthase: bluB (FNB15_02575).
Dimethylallyl phosphate + Reduced FMN => Prenylated FMNH2. Dimethylallyl phosphate + Reduced FMN <=> Prenylated FMNH2 + Orthophosphate (R11225, EC 2.5.1.129). Catalysed by flavin prenyltransferase: FNB15_02065.
Dimethylallyl diphosphate => Dimethylallyl phosphate. Dimethylallyl diphosphate + H2O <=> Dimethylallyl phosphate + Orthophosphate (R12896, EC 3.6.1.-). Catalysed by ADP-ribose diphosphatase: FNB15_17950.
